One subsystem of EMBL GEMs Spirochaeta africana DSM 8902, a genome-scale metabolic model of Spirochaeta africana DSM 8902: 3 reactions and 6 genes.
The model file names no subsystems; reactions are grouped by the subsystem or pathway that their identifiers have in BiGG, VMH, KEGG or MetaCyc, so a group may be only a fragment of its pathway.

1. Beta-glucosidase, EC 3.2.1.74
   H2O + Cellobiose → 2 D-Glucose  (cytosol)
   Genes: WP_014454394.1

2. Alpha glucosidase, EC 3.2.1.20
   H2O + Maltose → 2 D-Glucose  (cytosol)
   Genes: WP_014454403.1 or WP_014454785.1 or WP_014456494.1 or WP_014456592.1

3. Maltose phosphorylase, EC 2.4.1.8
   Maltose + Phosphate → D-Glucose + Beta D Glucose 1 phosphate  (cytosol)
   Genes: WP_014456505.1

Subsystem: Starch and sucrose metabolism